Menaquinone biosynthesis in Parageobacillus thermantarcticus

Class: Quinol/quinone metabolism. Proteins placed by automatic annotation (unreviewed entries).

Sub-pathway: menaquinol from 1,4-dihydroxy-2-naphthoate
Step 1 of 2: 1,4-dihydroxy-2-naphthoate polyprenyltransferase (EC 2.5.1.74). Genes: menA (SAMN05192569_1001415, A0A1I0SM56)
  an all-trans-polyprenyl diphosphate + 1,4-dihydroxy-2-naphthoate + H(+) = a 2-demethylmenaquinol + CO2 + diphosphate [RHEA:26478]
Step 2 of 2: demethylmenaquinone methyltransferase (EC 2.1.1.163). Genes: menG (SAMN05192569_101169, A0A1I0T3A3)
  a 2-demethylmenaquinol + S-adenosyl-L-methionine = a menaquinol + S-adenosyl-L-homocysteine + H(+) [RHEA:42640]

Not placed at a step:
Member: o-succinylbenzoate synthase (EC 4.2.1.113). Genes: menC (SAMN05192569_10647, A0A1I0TUT7)
  (1R,6R)-6-hydroxy-2-succinyl-cyclohexa-2,4-diene-1-carboxylate = 2-succinylbenzoate + H2O [RHEA:10196]
Member: o-succinylbenzoate--CoA ligase (EC 6.2.1.26). Genes: menE (SAMN05192569_1001410, A0A1I0SJY3)
  2-succinylbenzoate + ATP + CoA = 2-succinylbenzoyl-CoA + AMP + diphosphate [RHEA:17009]
Member: isochorismate synthase (EC 5.4.4.2). Genes: menF (SAMN05192569_1001414, A0A1I0SK44)
  chorismate = isochorismate [RHEA:18985]
Member: 2-succinyl-5-enolpyruvyl-6-hydroxy-3-cyclohexene-1-carboxylic-acid synthase (EC 2.2.1.9). Genes: menD (SAMN05192569_1001413, A0A1I0SJZ8)
  isochorismate + 2-oxoglutarate + H(+) = 5-enolpyruvoyl-6-hydroxy-2-succinyl-cyclohex-3-ene-1-carboxylate + CO2 [RHEA:25593]
Member: 2-succinyl-6-hydroxy-2,4-cyclohexadiene-1-carboxylate synthase (EC 4.2.99.20). Genes: menH (SAMN05192569_1001412, A0A1I0SJZ2)
  5-enolpyruvoyl-6-hydroxy-2-succinyl-cyclohex-3-ene-1-carboxylate = (1R,6R)-6-hydroxy-2-succinyl-cyclohexa-2,4-diene-1-carboxylate + pyruvate [RHEA:25597]
Member: 1,4-dihydroxy-2-naphthoyl-CoA synthase (EC 4.1.3.36). Genes: menB (SAMN05192569_1001411, A0A1I0SJZ0)
  2-succinylbenzoyl-CoA + H(+) = 1,4-dihydroxy-2-naphthoyl-CoA + H2O [RHEA:26562]
